A KEGG organism pathway
Organism: Methylotuvimicrobium buryatense (Prokaryotes > Bacteria > other Gammaproteobacteria > Methylotuvimicrobium)
Derived from the reference map by orthology, which does not show that the pathway is active here.

Reaction sequence 1
1) D-Fructose 6-phosphate <=> D-Mannose 6-phosphate. D-Mannose 6-phosphate <=> D-Fructose 6-phosphate (R00772, EC 5.3.1.8). Catalysed by mannose-1-phosphate guanylyltransferase / mannose-6-phosphate isomerase: EQU24_14975.
2) D-Mannose 6-phosphate <=> D-Mannose 1-phosphate (R01818, EC 5.4.2.8). Catalysed by phosphomannomutase: EQU24_04545; phosphomannomutase / phosphoglucomutase: EQU24_00740.
3) D-Mannose 1-phosphate => GDP-mannose. GTP + D-Mannose 1-phosphate <=> Diphosphate + GDP-mannose (R00885, EC 2.7.7.13). Catalysed by mannose-1-phosphate guanylyltransferase / mannose-6-phosphate isomerase: EQU24_14975.

Reaction sequence 2
1) GDP-mannose => GDP-4-dehydro-6-deoxy-D-mannose. GDP-mannose <=> GDP-4-dehydro-6-deoxy-D-mannose + H2O (R00888, EC 4.2.1.47). Catalysed by GDPmannose 4,6-dehydratase: gmd (EQU24_02630).
2) GDP-4-dehydro-6-deoxy-D-mannose => GDP-L-fucose. GDP-L-fucose + NADP+ <=> GDP-4-dehydro-6-deoxy-D-mannose + NADPH + H+ (R05692, EC 1.1.1.271). Catalysed by GDP-L-fucose synthase: EQU24_02635.

Further reactions
* D-Fructose => D-Fructose 6-phosphate. ATP + D-Fructose <=> ADP + D-Fructose 6-phosphate (R00760, EC 2.7.1.4). Catalysed by fructokinase: EQU24_03055.
* D-Fructose 1,6-bisphosphate => D-Fructose 6-phosphate. D-Fructose 1,6-bisphosphate + H2O <=> D-Fructose 6-phosphate + Orthophosphate (R00762, EC 3.1.3.11). Catalysed by fructose-1,6-bisphosphatase I: EQU24_07860.
* D-Fructose 6-phosphate <=> D-Fructose 1,6-bisphosphate. Diphosphate + D-Fructose 6-phosphate <=> Orthophosphate + D-Fructose 1,6-bisphosphate (R00764, EC 2.7.1.90). Catalysed by diphosphate-dependent phosphofructokinase: EQU24_04150.
* D-Fructose 1,6-bisphosphate <=> D-Glyceraldehyde 3-phosphate. D-Fructose 1,6-bisphosphate <=> Glycerone phosphate + D-Glyceraldehyde 3-phosphate (R01068, EC 4.1.2.13). Catalysed by fructose-bisphosphate aldolase, class II: EQU24_20690, fbaA (EQU24_21540).
* D-Glyceraldehyde 3-phosphate <=> Glycerone phosphate (R01015, EC 5.3.1.1). Catalysed by triosephosphate isomerase (TIM): EQU24_09515.
* D-Fructose 1-phosphate <=> Glycerone phosphate + D-Glyceraldehyde (R02568, EC 4.1.2.13). Catalysed by fructose-bisphosphate aldolase, class II: EQU24_20690, fbaA.
* D-Fructose 1-phosphate => D-Fructose 1,6-bisphosphate. ATP + D-Fructose 1-phosphate <=> ADP + D-Fructose 1,6-bisphosphate (R13203, EC 2.7.1.56). Catalysed by 1-phosphofructokinase: EQU24_01720.
* 2-(alpha-D-Mannosyl)-3-phosphoglycerate => 2-O-(alpha-D-Mannosyl)-D-glycerate. 2-(alpha-D-Mannosyl)-3-phosphoglycerate + H2O <=> 2-O-(alpha-D-Mannosyl)-D-glycerate + Orthophosphate (R05790, EC 3.1.3.70). Catalysed by mannosyl-3-phosphoglycerate phosphatase: EQU24_16210.

This pathway is Fructose and mannose metabolism - Methylotuvimicrobium buryatense.
KEGG pathway mbur00051
Class: Metabolism > Carbohydrate metabolism

Modules complete in this genome
* GDP-L-Fuc biosynthesis, GDP-Man => GDP-L-Fuc (M01016)
* GDP-Man biosynthesis, Fru-6P => GDP-Man (M01000)
